Pathway: Peptidoglycan biosynthesis - Roseateles sp. DAIF2
KEGG pathway kia00550
Organism: Roseateles sp. DAIF2 (Prokaryotes > Bacteria > Betaproteobacteria > Roseateles)
Projected from a reference pathway through KEGG orthologs, so not all of it need apply to this organism.
Class: Metabolism > Glycan biosynthesis and metabolism

## Reactions
  UDP-N-acetyl-alpha-D-glucosamine => UDP-N-acetyl-3-(1-carboxyvinyl)-D-glucosamine. Phosphoenolpyruvate + UDP-N-acetyl-alpha-D-glucosamine <=> UDP-N-acetyl-3-(1-carboxyvinyl)-D-glucosamine + Orthophosphate (R00660, EC 2.5.1.7). Catalysed by UDP-N-acetylglucosamine 1-carboxyvinyltransferase: G8A07_27185.
  UDP-N-acetyl-3-(1-carboxyvinyl)-D-glucosamine => UDP-N-acetylmuramate. UDP-N-acetylmuramate + NAD+ <=> UDP-N-acetyl-3-(1-carboxyvinyl)-D-glucosamine + NADH + H+ (R03191, EC 1.3.1.98). Catalysed by UDP-N-acetylmuramate dehydrogenase: murB (G8A07_11835).
  UDP-N-acetylmuramate => UDP-N-acetylmuramoyl-L-alanine. ATP + UDP-N-acetylmuramate + L-Alanine <=> ADP + Orthophosphate + UDP-N-acetylmuramoyl-L-alanine (R03193, EC 6.3.2.8). Catalysed by UDP-N-acetylmuramate--alanine ligase: G8A07_21990.
  UDP-N-acetylmuramoyl-L-alanine => UDP-N-acetylmuramoyl-L-alanyl-D-glutamate. ATP + UDP-N-acetylmuramoyl-L-alanine + D-Glutamate <=> ADP + Orthophosphate + UDP-N-acetylmuramoyl-L-alanyl-D-glutamate (R02783, EC 6.3.2.9). Catalysed by UDP-N-acetylmuramoylalanine--D-glutamate ligase: murD (G8A07_22010).
  UDP-N-acetylmuramoyl-L-alanyl-gamma-D-glutamyl-L-lysine + D-Alanyl-D-alanine => UDPMurNAc(oyl-L-Ala-D-gamma-Glu-L-Lys-D-Ala-D-Ala). ATP + UDP-N-acetylmuramoyl-L-alanyl-gamma-D-glutamyl-L-lysine + D-Alanyl-D-alanine <=> ADP + Orthophosphate + UDPMurNAc(oyl-L-Ala-D-gamma-Glu-L-Lys-D-Ala-D-Ala) (R04573, EC 6.3.2.10). Catalysed by UDP-N-acetylmuramoyl-tripeptide--D-alanyl-D-alanine ligase: murF (G8A07_22020).
  UDPMurNAc(oyl-L-Ala-D-gamma-Glu-L-Lys-D-Ala-D-Ala) + di-trans,poly-cis-Undecaprenyl phosphate => MurAc(oyl-L-Ala-D-gamma-Glu-L-Lys-D-Ala-D-Ala)-diphospho-undecaprenol. UDPMurNAc(oyl-L-Ala-D-gamma-Glu-L-Lys-D-Ala-D-Ala) + di-trans,poly-cis-Undecaprenyl phosphate <=> UMP + MurAc(oyl-L-Ala-D-gamma-Glu-L-Lys-D-Ala-D-Ala)-diphospho-undecaprenol (R05629, EC 2.7.8.13). Catalysed by phospho-N-acetylmuramoyl-pentapeptide-transferase: G8A07_22015.
  MurAc(oyl-L-Ala-D-gamma-Glu-L-Lys-D-Ala-D-Ala)-diphospho-undecaprenol => Undecaprenyl-diphospho-N-acetylmuramoyl-(N-acetylglucosamine)-L-alanyl-gamma-D-glutamyl-L-lysyl-D-alanyl-D-alanine. MurAc(oyl-L-Ala-D-gamma-Glu-L-Lys-D-Ala-D-Ala)-diphospho-undecaprenol + UDP-N-acetyl-alpha-D-glucosamine <=> Undecaprenyl-diphospho-N-acetylmuramoyl-(N-acetylglucosamine)-L-alanyl-gamma-D-glutamyl-L-lysyl-D-alanyl-D-alanine + UDP (R05662, EC 2.4.1.227). Catalysed by UDP-N-acetylglucosamine--N-acetylmuramyl-(pentapeptide) pyrophosphoryl-undecaprenol N-acetylglucosamine transferase: murG (G8A07_21995).
  UDP-N-acetylmuramoyl-L-alanyl-D-glutamate => UDP-N-acetylmuramoyl-L-alanyl-gamma-D-glutamyl-meso-2,6-diaminopimelate. ATP + UDP-N-acetylmuramoyl-L-alanyl-D-glutamate + meso-2,6-Diaminoheptanedioate <=> ADP + Orthophosphate + UDP-N-acetylmuramoyl-L-alanyl-gamma-D-glutamyl-meso-2,6-diaminopimelate (R02788, EC 6.3.2.13). Catalysed by UDP-N-acetylmuramoyl-L-alanyl-D-glutamate--2,6-diaminopimelate ligase: G8A07_22025.
  UDP-N-acetylmuramoyl-L-alanyl-gamma-D-glutamyl-meso-2,6-diaminopimelate + D-Alanyl-D-alanine => UDP-N-acetylmuramoyl-L-alanyl-D-glutamyl-6-carboxy-L-lysyl-D-alanyl-D-alanine. ATP + UDP-N-acetylmuramoyl-L-alanyl-gamma-D-glutamyl-meso-2,6-diaminopimelate + D-Alanyl-D-alanine <=> ADP + Orthophosphate + UDP-N-acetylmuramoyl-L-alanyl-D-glutamyl-6-carboxy-L-lysyl-D-alanyl-D-alanine (R04617, EC 6.3.2.10). Catalysed by UDP-N-acetylmuramoyl-tripeptide--D-alanyl-D-alanine ligase: murF.
  UDP-N-acetylmuramoyl-L-alanyl-D-glutamyl-6-carboxy-L-lysyl-D-alanyl-D-alanine + di-trans,poly-cis-Undecaprenyl phosphate => Undecaprenyl-diphospho-N-acetylmuramoyl-L-alanyl-D-glutamyl-meso-2,6-diaminopimeloyl-D-alanyl-D-alanine. UDP-N-acetylmuramoyl-L-alanyl-D-glutamyl-6-carboxy-L-lysyl-D-alanyl-D-alanine + di-trans,poly-cis-Undecaprenyl phosphate <=> UMP + Undecaprenyl-diphospho-N-acetylmuramoyl-L-alanyl-D-glutamyl-meso-2,6-diaminopimeloyl-D-alanyl-D-alanine (R05630, EC 2.7.8.13). Catalysed by phospho-N-acetylmuramoyl-pentapeptide-transferase: G8A07_22015.
  Undecaprenyl-diphospho-N-acetylmuramoyl-L-alanyl-D-glutamyl-meso-2,6-diaminopimeloyl-D-alanyl-D-alanine => Undecaprenyl-diphospho-N-acetylmuramoyl-(N-acetylglucosamine)-L-alanyl-D-glutamyl-meso-2,6-diaminopimeloyl-D-alanyl-D-alanine. Undecaprenyl-diphospho-N-acetylmuramoyl-L-alanyl-D-glutamyl-meso-2,6-diaminopimeloyl-D-alanyl-D-alanine + UDP-N-acetyl-alpha-D-glucosamine <=> Undecaprenyl-diphospho-N-acetylmuramoyl-(N-acetylglucosamine)-L-alanyl-D-glutamyl-meso-2,6-diaminopimeloyl-D-alanyl-D-alanine + UDP (R05032, EC 2.4.1.227). Catalysed by UDP-N-acetylglucosamine--N-acetylmuramyl-(pentapeptide) pyrophosphoryl-undecaprenol N-acetylglucosamine transferase: murG.
  UDP-N-acetyl-3-(1-carboxyvinyl)-D-glucosamine => UDP-N-acetylmuramate. UDP-N-acetylmuramate + NADP+ <=> UDP-N-acetyl-3-(1-carboxyvinyl)-D-glucosamine + NADPH + H+ (R03192, EC 1.3.1.98). Catalysed by UDP-N-acetylmuramate dehydrogenase: murB.
  D-Alanine <=> D-Alanyl-D-alanine. ATP + 2 D-Alanine <=> ADP + Orthophosphate + D-Alanyl-D-alanine (R01150, EC 6.3.2.4). Catalysed by D-alanine-D-alanine ligase: G8A07_21985.
  trans,trans-Farnesyl diphosphate => di-trans,poly-cis-Undecaprenyl diphosphate. trans,trans-Farnesyl diphosphate + 8 Isopentenyl diphosphate <=> di-trans,poly-cis-Undecaprenyl diphosphate + 8 Diphosphate (R06447, EC 2.5.1.31). Catalysed by undecaprenyl diphosphate synthase: uppS (G8A07_19515).
  di-trans,poly-cis-Undecaprenyl diphosphate => di-trans,poly-cis-Undecaprenyl phosphate. di-trans,poly-cis-Undecaprenyl diphosphate + H2O <=> di-trans,poly-cis-Undecaprenyl phosphate + Orthophosphate (R05627, EC 3.6.1.27). Catalysed by undecaprenyl-diphosphatase: G8A07_17285.

## Other genes on the map
  mtgA (G8A07_06425): monofunctional biosynthetic peptidoglycan transglycosylase [K03814; EC 2.4.99.28]
  G8A07_06025: penicillin-binding protein 1A [K05366; EC 2.4.99.28, 3.4.16.4]
  G8A07_11320: PBP1A family penicillin-binding protein [K05366; EC 2.4.99.28, 3.4.16.4]
  pbpC (G8A07_08960): penicillin-binding protein 1C [K05367; EC 2.4.99.28]
  mrdA (G8A07_26310): penicillin-binding protein 2 [K05515; EC 3.4.16.4]
  G8A07_22030: penicillin-binding protein 2 [K03587; EC 3.4.16.4]
  G8A07_24815: D-alanyl-D-alanine carboxypeptidase [K07258; EC 3.4.16.4]
  dacB (G8A07_01850): D-alanyl-D-alanine carboxypeptidase/D-alanyl-D-alanine-endopeptidase [K07259; EC 3.4.16.4, 3.4.21.-]
  dacB (G8A07_04740): D-alanyl-D-alanine carboxypeptidase/D-alanyl-D-alanine-endopeptidase [K07259; EC 3.4.16.4, 3.4.21.-]
